Base excision repair - Pan troglodytes (chimpanzee)
KEGG pathway ptr03410
Organism: Pan troglodytes (chimpanzee) (Eukaryotes > Animals > Mammals > Primates)
The steps and any description are KEGG's general ones. This genome's genes are matched to them by orthology.
Class: Genetic Information Processing > Replication and repair

Base excision repair (BER) is the predominant DNA damage repair pathway for the processing of small base lesions, derived from oxidation and alkylation damages. BER is normally defined as DNA repair initiated by lesion-specific DNA glycosylases and completed by either of the two sub-pathways: short-patch BER where only one nucleotide is replaced and long-patch BER where 2-13 nucleotides are replaced. Each sub-pathway of BER relies on the formation of protein complexes that assemble at the site of the DNA lesion and facilitate repair in a coordinated fashion. This process of complex formation appears to provide an increase in specificity and efficiency to the BER pathway, thereby facilitating the maintenance of genome integrity by preventing the accumulation of highly toxic repair intermediates.

Genes:
  OGG1 (460152): N-glycosylase/DNA lyase isoform X1 [K03660; EC 3.2.2.-, 4.2.99.18]
  NTHL1 (468087): endonuclease III-like protein 1 isoform X1 [K10773; EC 3.2.2.-, 4.2.99.18]
  NEIL1 (467829): endonuclease 8-like 1 isoform X6 [K10567; EC 3.2.2.-, 4.2.99.18]
  NEIL2 (463992): endonuclease 8-like 2 isoform X1 [K10568; EC 3.2.2.-, 4.2.99.18]
  NEIL3 (471359): endonuclease 8-like 3 isoform X3 [K10569; EC 3.2.2.-, 4.2.99.18]
  UNG (452217): uracil-DNA glycosylase [K03648; EC 3.2.2.27]
  SMUG1 (451953): single-strand selective monofunctional uracil DNA glycosylase isoform X1 [K10800; EC 3.2.2.-]
  MUTYH (456539): adenine DNA glycosylase isoform X1 [K03575; EC 3.2.2.31]
  MPG (749794): DNA-3-methyladenine glycosylase isoform X1 [K03652; EC 3.2.2.21]
  MBD4 (738526): methyl-CpG-binding domain protein 4 [K10801; EC 3.2.2.-]
  TDG (452188): G/T mismatch-specific thymine DNA glycosylase [K20813; EC 3.2.2.29]
  APEX1 (465200): DNA-(apurinic or apyrimidinic site) endonuclease [K10771; EC 3.1.11.2]
  APEX2 (473625): DNA-(apurinic or apyrimidinic site) lyase 2 isoform X1 [K10772; EC 3.1.11.2]
  POLB (737210): DNA polymerase beta isoform X4 [K02330; EC 2.7.7.7, 4.2.99.-]
  POLL (450687): DNA polymerase lambda [K03512; EC 2.7.7.7, 4.2.99.-]
  749557: high mobility group protein B1 [K10802]
  HMGB1 (452518): high mobility group protein B1 [K10802]
  749521: uncharacterized protein LOC749521 [K10802]
  107970066: LOW QUALITY PROTEIN: putative high mobility group protein B1-like 1 [K10802]
  XRCC1 (456094): DNA repair protein XRCC1 isoform X1 [K10803]
  XNDC1N (451397): DNA repair protein XRCC1-like isoform X7 [K10803]
  PCNA (458081): proliferating cell nuclear antigen [K04802]
  POLD1 (456228): DNA polymerase delta catalytic subunit [K02327; EC 2.7.7.7]
  POLD2 (472654): DNA polymerase delta subunit 2 [K02328]
  POLD3 (451422): DNA polymerase delta subunit 3 isoform X2 [K03504]
  POLD4 (451366): DNA polymerase delta subunit 4 [K03505]
  POLE (467165): DNA polymerase epsilon catalytic subunit A isoform X1 [K02324; EC 2.7.7.7]
  POLE2 (452888): DNA polymerase epsilon subunit 2 isoform X1 [K02325; EC 2.7.7.7]
  POLE3 (741748): DNA polymerase epsilon subunit 3 [K02326; EC 2.7.7.7]
  POLE4 (459343): DNA polymerase epsilon subunit 4 [K03506; EC 2.7.7.7]
  LIG1 (468936): DNA ligase 1 isoform X1 [K10747; EC 6.5.1.1, 6.5.1.6, 6.5.1.7]
  LIG3 (454581): DNA ligase 3 isoform X2 [K10776; EC 6.5.1.1]
  PARP1 (457785): poly [ADP-ribose] polymerase 1 [K24070; EC 2.4.2.30]
  PARP2 (465197): poly [ADP-ribose] polymerase 2 isoform X1 [K10798, K28005; EC 2.4.2.-, 2.4.2.30]
  PARP3 (460409): poly [ADP-ribose] polymerase 3 isoform X1 [K10798; EC 2.4.2.-]
  PARP4 (452486): poly [ADP-ribose] polymerase 4 isoform X1 [K10798; EC 2.4.2.-]
  FEN1 (451242): flap endonuclease 1 [K04799; EC 3.1.-.-]

References:
  Krwawicz J et al. Bacterial DNA repair genes and their eukaryotic homologues: 1. Mutations in genes involved in base excision repair (BER) and DNA-end processors and their implication in mutagenesis and human disease. Acta Biochim Pol 54:413-34 (2007)
  Almeida KH and Sobol RW. A unified view of base excision repair: lesion-dependent protein complexes regulated by post-translational modification. DNA Repair (Amst) 6:695-711 (2007) doi:10.1016/j.dnarep.2007.01.009
  Moen MN et al. Uracil-DNA glycosylase of Thermoplasma acidophilum directs long-patch base excision repair, which is promoted by deoxynucleoside triphosphates and ATP/ADP, into short-patch repair. J Bacteriol 193:4495-508 (2011) doi:10.1128/JB.00233-11
  Ikeda S and Seki S. [Base excision repair: DNA glycosylase and AP endonuclease] Tanpakushitsu Kakusan Koso 46:916-23 (2001)
